A KEGG organism pathway
Organism: Ignicoccus islandicus (Prokaryotes > Archaea > Thermoproteota > Ignicoccus)
Projected from a reference pathway through KEGG orthologs, so not all of it need apply to this organism.

[Genes]
* EYM_03525: 2-hydroxyacid dehydrogenase [K10773; EC 3.2.2.-, 4.2.99.18]
* EYM_06340: DNA polymerase [K04802]
* EYM_06485: integrase [K04802]
* EYM_07595: hypothetical protein [K04802]
* EYM_07490: endonuclease [K04799; EC 3.1.-.-]
* EYM_07425: ATP-dependent DNA ligase [K10747; EC 6.5.1.1, 6.5.1.6, 6.5.1.7]
* EYM_06080: DNA polymerase [K21929; EC 3.2.2.27]
* EYM_02675: hypothetical protein [K01151; EC 3.1.21.2]

Name of this pathway: Base excision repair - Ignicoccus islandicus
KEGG pathway iis03410
Class: Genetic Information Processing > Replication and repair
